Pathway: Phosphotransferase system (PTS) - Dietzia lutea
KEGG pathway dlu02060
Organism: Dietzia lutea (Prokaryotes > Bacteria > Actinomycetota > Dietzia)
Genes are placed on KEGG's reference pathway by orthology. The organism may not use every step.
Class: Environmental Information Processing > Membrane transport

Interactions and regulation (reference wiring, genes placed by orthology):
* Key: -> activation, -| inhibition, => induced expression, =| repressed expression, --- binding, -+- dissociation, ..> indirect effect, -/- lost interaction, ... state change.
* A6035_16260 [ptsI] -> A6035_16240 [ptsH] (phosphorylation)
* A6035_16240 [ptsH] -> A6035_16245 [fruA] (phosphorylation)
* A6035_16250 [fruK] is linked to beta-D-Fructose 1,6-bisphosphate (relation type not given)

Genes:
* A6035_16260: phosphoenolpyruvate--protein phosphotransferase [K08483; EC 2.7.3.9]
* A6035_16240: serine kinase [K02784]
* A6035_16245: PTS lactose transporter subunit IIC [K02770; EC 2.7.1.202]
* A6035_16250: 1-phosphofructokinase [K00882; EC 2.7.1.56]
